L-leucine biosynthesis in Methylobacterium oryzae CBMB20

Class: Amino-acid biosynthesis. Proteins placed by automatic annotation (unreviewed entries).

Sub-pathway: L-leucine from 3-methyl-2-oxobutanoate
Step 1 of 4: 2-isopropylmalate synthase (EC 2.3.3.13). Genes: leuA (MOC_3031, A0A089NS66)
  3-methyl-2-oxobutanoate + acetyl-CoA + H2O = (2S)-2-isopropylmalate + CoA + H(+) [RHEA:21524]
Step 2 of 4: 3-isopropylmalate dehydratase (EC 4.2.1.33). Genes: leuC (MOC_0946, A0A089NLD2), leuD (MOC_1179, A0A089Q2Z4)
  (2R,3S)-3-isopropylmalate = (2S)-2-isopropylmalate [RHEA:32287]
Step 3 of 4: 3-isopropylmalate dehydrogenase (EC 1.1.1.85). Genes: leuB (MOC_3034, A0A089Q893)
  (2R,3S)-3-isopropylmalate + NAD(+) = 4-methyl-2-oxopentanoate + CO2 + NADH [RHEA:32271]
Step 4 of 4: branched-chain-amino-acid transaminase (EC 2.6.1.42). Genes: ilvE (MOC_6170, A0A089P546)
  L-valine + 2-oxoglutarate = 3-methyl-2-oxobutanoate + L-glutamate [RHEA:24813]
  L-isoleucine + 2-oxoglutarate = (S)-3-methyl-2-oxopentanoate + L-glutamate [RHEA:24801]
  L-leucine + 2-oxoglutarate = 4-methyl-2-oxopentanoate + L-glutamate [RHEA:18321]
